Pathway: Quorum sensing - Hydrogenophilus thermoluteolus
KEGG pathway htl02024
Organism: Hydrogenophilus thermoluteolus (Prokaryotes > Bacteria > other Pseudomonadota > Hydrogenophilus)
Genes are placed on KEGG's reference pathway by orthology. The organism may not use every step.
Class: Cellular Processes > Cellular community - prokaryotes

Genes
  hfq (HPTL_0432): RNA-binding protein Hfq [K03666]
  HPTL_0691: anthranilate synthase [K01657; EC 4.1.3.27]
  HPTL_1593: glutamine amidotransferase [K01658; EC 4.1.3.27]
  HPTL_0698: phospho-2-dehydro-3-deoxyheptonate aldolase [K01626; EC 2.5.1.54]
  HPTL_0876: phospho-2-dehydro-3-deoxyheptonate aldolase [K01626; EC 2.5.1.54]
  flhD (HPTL_1536): flagellar transcriptional regulator FlhD [K02403]
  flhC (HPTL_1535): flagellar transcriptional activator FlhC [K02402]
  HPTL_0056: branched-chain amino acid ABC transporter, substrate-binding protein [K01999]
  HPTL_0157: extracellular ligand-binding receptor [K01999]
  HPTL_0233: ABC transporter permease [K01999]
  HPTL_0461: branched-chain amino acid ABC transporter substrate-binding protein [K01999]
  HPTL_0053: ABC transporter permease protein [K01997]
  HPTL_0159: inner-membrane translocator [K01997]
  HPTL_0231: branched-chain amino acid ABC transporter permease [K01997]
  HPTL_0460: branched-chain amino acid ABC transporter permease [K01997]
  HPTL_0052: ABC transporter permease protein [K01998]
  HPTL_0158: inner-membrane translocator [K01998]
  HPTL_0232: branched-chain amino acid ABC transporter permease [K01998]
  HPTL_0459: branched-chain amino acid transport system protein [K01995]
  HPTL_0055: ABC transporter ATP-binding protein [K01995]
  HPTL_0161: ABC branched-chain amino acid transporter [K01995]
  HPTL_0230: ABC transporter ATP-binding protein [K01995]
  HPTL_0054: ABC transporter ATP-binding protein [K01996]
  HPTL_0160: ABC transporter [K01996]
  HPTL_0234: ABC transporter ATP-binding protein [K01996]
  HPTL_0458: ABC transporter ATP-binding protein [K01996]
  HPTL_0229: long-chain fatty acid--CoA ligase [K01897; EC 6.2.1.3]
  HPTL_0704: long-chain fatty acid--CoA ligase [K01897; EC 6.2.1.3]
  ribD (HPTL_1284): riboflavin biosynthesis protein RibD [K11752; EC 3.5.4.26, 1.1.1.193]
  HPTL_1097: ABC transporter substrate-binding protein [K02035]
  HPTL_1012: ABC transporter, permease protein [K02033]
  HPTL_1013: ABC transporter, permease protein [K02034]
  HPTL_1014: ABC transporter ATPase [K02031, K02032]
  yidC (HPTL_2083): membrane protein insertase YidC [K03217]
  secE (HPTL_0377): preprotein translocase [K03073]
  secG (HPTL_1182): preprotein translocase subunit SecG [K03075]
  secY (HPTL_0410): preprotein translocase SecY [K03076]
  yajC (HPTL_0790): preprotein translocase subunit YajC [K03210]
  secA (HPTL_0780): preprotein translocase subunit SecA [K03070; EC 7.4.2.8]
  HPTL_1626: signal recognition particle-docking protein FtsY [K03110]
  secB (HPTL_1294): protein-export protein SecB [K03071]
  HPTL_1268: signal recognition particle protein [K03106; EC 3.6.5.4]
